A KEGG organism pathway
Organism: Xenorhabdus bovienii CS03 (Prokaryotes > Bacteria > Enterobacteria > Xenorhabdus)
The steps and any description are KEGG's general ones. This genome's genes are matched to them by orthology.

Reaction sequence 1:
Step 1: Phosphoenolpyruvate + D-Erythrose 4-phosphate => 2-Dehydro-3-deoxy-D-arabino-heptonate 7-phosphate. Phosphoenolpyruvate + D-Erythrose 4-phosphate + H2O <=> 2-Dehydro-3-deoxy-D-arabino-heptonate 7-phosphate + Orthophosphate (R01826, EC 2.5.1.54). Catalysed by 3-deoxy-7-phosphoheptulonate synthase: aroH (XBW1_2995), aroG (XBW1_3478), aroF (XBW1_3632).
Step 2: 2-Dehydro-3-deoxy-D-arabino-heptonate 7-phosphate => 3-Dehydroquinate. 2-Dehydro-3-deoxy-D-arabino-heptonate 7-phosphate <=> 3-Dehydroquinate + Orthophosphate (R03083, EC 4.2.3.4). Catalysed by 3-dehydroquinate synthase: aroB (XBW1_0059).
Step 3: 3-Dehydroquinate <=> 3-Dehydroshikimate. 3-Dehydroquinate <=> 3-Dehydroshikimate + H2O (R03084, EC 4.2.1.10). Catalysed by 3-dehydroquinate dehydratase II: aroQ (XBW1_0534).
Step 4: 3-Dehydroshikimate <=> Shikimate. Shikimate + NADP+ <=> 3-Dehydroshikimate + NADPH + H+ (R02413, EC 1.1.1.25). Catalysed by shikimate dehydrogenase: aroE (XBW1_4561).
Step 5: Shikimate => Shikimate 3-phosphate. ATP + Shikimate <=> ADP + Shikimate 3-phosphate (R02412, EC 2.7.1.71). Catalysed by shikimate kinase: aroK (XBW1_0060), aroL (XBW1_3651).
Step 6: Shikimate 3-phosphate <=> 5-O-(1-Carboxyvinyl)-3-phosphoshikimate. Phosphoenolpyruvate + Shikimate 3-phosphate <=> Orthophosphate + 5-O-(1-Carboxyvinyl)-3-phosphoshikimate (R03460, EC 2.5.1.19). Catalysed by 3-phosphoshikimate 1-carboxyvinyltransferase: aroA (XBW1_3325).
Step 7: 5-O-(1-Carboxyvinyl)-3-phosphoshikimate => Chorismate. 5-O-(1-Carboxyvinyl)-3-phosphoshikimate <=> Chorismate + Orthophosphate (R01714, EC 4.2.3.5). Catalysed by chorismate synthase: aroC (XBW1_3188).

Reaction sequence 2:
Step 1: Chorismate => Anthranilate. Chorismate + Ammonia <=> Anthranilate + Pyruvate + H2O (R00985, EC 4.1.3.27). Catalysed by anthranilate synthase component I: trpE (XBW1_2008), trpE (XBW1_4369); anthranilate synthase component II: trpG (XBW1_2007), pabA (XBW1_4370); anthranilate synthase/phosphoribosyltransferase: trpD (XBW1_2006). Alternatively: Chorismate + L-Glutamine <=> Anthranilate + Pyruvate + L-Glutamate (R00986, EC 4.1.3.27). Catalysed by anthranilate synthase component I: trpE; anthranilate synthase component II: trpG, pabA; anthranilate synthase/phosphoribosyltransferase: trpD.
Step 2: Anthranilate <=> N-(5-Phospho-D-ribosyl)anthranilate. N-(5-Phospho-D-ribosyl)anthranilate + Diphosphate <=> Anthranilate + 5-Phospho-alpha-D-ribose 1-diphosphate (R01073, EC 2.4.2.18). Catalysed by anthranilate synthase/phosphoribosyltransferase: trpD.
Step 3: N-(5-Phospho-D-ribosyl)anthranilate <=> 1-(2-Carboxyphenylamino)-1-deoxy-D-ribulose 5-phosphate (R03509, EC 5.3.1.24). Catalysed by indole-3-glycerol phosphate synthase / phosphoribosylanthranilate isomerase: trpC (XBW1_2005).
Step 4: 1-(2-Carboxyphenylamino)-1-deoxy-D-ribulose 5-phosphate <=> Indoleglycerol phosphate. 1-(2-Carboxyphenylamino)-1-deoxy-D-ribulose 5-phosphate <=> Indoleglycerol phosphate + CO2 + H2O (R03508, EC 4.1.1.48). Catalysed by indole-3-glycerol phosphate synthase / phosphoribosylanthranilate isomerase: trpC.
Step 5: Indoleglycerol phosphate <=> L-Tryptophan. L-Serine + Indoleglycerol phosphate <=> L-Tryptophan + D-Glyceraldehyde 3-phosphate + H2O (R02722, EC 4.2.1.20). Catalysed by tryptophan synthase alpha chain: trpA (XBW1_2003); tryptophan synthase beta chain: trpB (XBW1_2004).

Reaction sequence 3:
Step 1: Chorismate <=> Prephenate (R01715, EC 5.4.99.5). Catalysed by chorismate mutase / prephenate dehydratase: pheA (XBW1_3630); chorismate mutase / prephenate dehydrogenase: tyrA (XBW1_3631).
Step 2: Prephenate => Phenylpyruvate. Prephenate <=> Phenylpyruvate + H2O + CO2 (R01373, EC 4.2.1.51). Catalysed by chorismate mutase / prephenate dehydratase: pheA.
Step 3: Phenylpyruvate <=> L-Phenylalanine. L-Phenylalanine + 2-Oxoglutarate <=> Phenylpyruvate + L-Glutamate (R00694, EC 2.6.1.1, 2.6.1.57, 2.6.1.9). Catalysed by aspartate aminotransferase: XBW1_mp0175; aspartate aminotransferase: aspC (XBW1_3285); histidinol-phosphate aminotransferase: XBW1_3298, hisC (XBW1_3373); aromatic-amino-acid transaminase: tyrB (XBW1_4111).

Reaction sequence 4:
Step 1: Chorismate <=> Prephenate. Reaction R01715 (pheA, tyrA), as in step 1 of reaction sequence 3.
Step 2: Prephenate <=> 3-(4-Hydroxyphenyl)pyruvate. Prephenate + NAD+ <=> 3-(4-Hydroxyphenyl)pyruvate + CO2 + NADH + H+ (R01728, EC 1.3.1.12). Catalysed by chorismate mutase / prephenate dehydrogenase: tyrA.
Step 3: 3-(4-Hydroxyphenyl)pyruvate <=> L-Tyrosine. L-Tyrosine + 2-Oxoglutarate <=> 3-(4-Hydroxyphenyl)pyruvate + L-Glutamate (R00734, EC 2.6.1.1, 2.6.1.57, 2.6.1.9). Catalysed by aspartate aminotransferase: XBW1_mp0175; aspartate aminotransferase: aspC; histidinol-phosphate aminotransferase: XBW1_3298, hisC; aromatic-amino-acid transaminase: tyrB.

Further reactions:
* Prephenate => L-Arogenate. Oxaloacetate + L-Arogenate <=> L-Aspartate + Prephenate (R01731, EC 2.6.1.57). Catalysed by aromatic-amino-acid transaminase: tyrB.
* L-Arogenate => L-Phenylalanine. L-Arogenate <=> L-Phenylalanine + H2O + CO2 (R00691, EC 4.2.1.51). Catalysed by chorismate mutase / prephenate dehydratase: pheA.
* Indoleglycerol phosphate <=> Indole. Indoleglycerol phosphate <=> Indole + D-Glyceraldehyde 3-phosphate (R02340, EC 4.2.1.20). Catalysed by tryptophan synthase alpha chain: trpA; tryptophan synthase beta chain: trpB.
* Indole => L-Tryptophan. L-Serine + Indole <=> L-Tryptophan + H2O (R00674, EC 4.2.1.20). Catalysed by tryptophan synthase alpha chain: trpA; tryptophan synthase beta chain: trpB.

Compounds on the reference map, across all species:
Phosphoenolpyruvate; L-Tryptophan; L-Phenylalanine; L-Tyrosine; Anthranilate; 5-Phospho-alpha-D-ribose 1-diphosphate; Phenylpyruvate; 3,4-Dihydroxybenzoate; Chorismate; Prephenate; D-Erythrose 4-phosphate; Quinate; D-Fructose 1,6-bisphosphate; L-Aspartate 4-semialdehyde; Indole; Shikimate; 3-Hydroxybenzoate; L-Arogenate; 3-Dehydroquinate; D-Fructose 1-phosphate; 3-(4-Hydroxyphenyl)pyruvate; 5-O-(1-Carboxyvinyl)-3-phosphoshikimate; 1-(2-Carboxyphenylamino)-1-deoxy-D-ribulose 5-phosphate; 3-Dehydroshikimate; Shikimate 3-phosphate; Indoleglycerol phosphate; N-(5-Phospho-D-ribosyl)anthranilate; 2-Dehydro-3-deoxy-D-arabino-heptonate 7-phosphate; 6-Deoxy-5-ketofructose 1-phosphate; 2-Amino-3,7-dideoxy-D-threo-hept-6-ulosonic acid; L-Homophenylalanine; 2-Oxo-4-phenylbutyric acid; 2-Benzylmalic acid; 3-Benzylmalic acid; (4R,5R)-4,5-Dihydroxycyclohexa-1(6),2-diene-1-carboxylate

The pathway described above: Phenylalanine, tyrosine and tryptophan biosynthesis - Xenorhabdus bovienii CS03
KEGG pathway xbv00400
Class: Metabolism > Amino acid metabolism

Modules complete in this genome:
* Shikimate pathway, phosphoenolpyruvate + erythrose-4P => chorismate (M00022)
* Tryptophan biosynthesis, chorismate => tryptophan (M00023)
* Phenylalanine biosynthesis, chorismate => phenylpyruvate => phenylalanine (M00024)
* Tyrosine biosynthesis, chorismate => HPP => tyrosine (M00025)

Related pathways:
* Glycolysis / Gluconeogenesis; Pentose phosphate pathway; Ubiquinone and other terpenoid-quinone biosynthesis; Tyrosine metabolism; Phenylalanine metabolism; Benzoate degradation; Tryptophan metabolism; Carbon fixation by Calvin cycle; Folate biosynthesis; Biosynthesis of siderophore group nonribosomal peptides
